Cellular respiration > tricarboxylic acid cycle > succinate dehydrogenase complex > assembly > assembly factor (SDHAF4)
Populus trichocarpa, MapMan bin assignment (PLAZA 5.0)

Identifier: 2.3.6.2.2
Parent bin: Cellular respiration > tricarboxylic acid cycle > succinate dehydrogenase complex > assembly

Genes assigned to this bin (1):
- LOC7453829 (uncharacterized LOC7453829)
